Organism: Physcomitrium patens
Source: MapMan bin assignment (MapMan store resource 542)

Genes assigned to this bin (4):
pp3c2_32240v3.1 pp3c22_3050v3.1 pp3c11_1660v3.1 pp3c19_2540v3.1

MapMan bin: Lipid metabolism > glycerolipid metabolism > diacylglycerol biosynthesis > phosphatidate phosphatase (LPP-beta)
Identifier: 5.2.2.2
Parent bin: Lipid metabolism > glycerolipid metabolism > diacylglycerol biosynthesis
